EMBL GEMs Martelella mediterranea DSM 17316 MACL11: TCA cycle
Organism: Martelella mediterranea DSM 17316 MACL11
3 reactions and 3 genes.
The model file names no subsystems; reactions are grouped by the subsystem or pathway that their identifiers have in BiGG, VMH, KEGG or MetaCyc, so a group may be only a fragment of its pathway.

1. Pyruvate carboxylase (PC), EC 6.4.1.1
   ATP + Bicarbonate + Pyruvate → ADP + H+ + Oxaloacetate + Phosphate  (cytosol)
   Genes: WP_018067726.1

2. Pyruvate dehydrogenase (dihydrolipoamide dehydrogenase) reversible (PDHcr), EC 1.8.1.4
   Nicotinamide adenine dinucleotide + Dihydrolipoamide → H+ + Nicotinamide adenine dinucleotide - reduced + Lipoamide  (cytosol)
   Genes: WP_018063077.1

3. Oxoglutarate dehydrogenase (lipoamide) (AKGDa), EC 1.2.4.2
   2-Oxoglutarate + H+ + Lipoamide ⇌ CO2 + S Succinyldihydrolipoamide  (cytosol)
   Genes: WP_018062700.1